Mannose type O-glycan biosynthesis - Photinus pyralis (common eastern firefly)
KEGG pathway ppyr00515
Organism: Photinus pyralis (common eastern firefly) (Eukaryotes > Animals > Insects > Coleoptera)
Projected from a reference pathway through KEGG orthologs, so not all of it need apply to this organism.
Class: Metabolism > Glycan biosynthesis and metabolism

[Reactions]
  Dolichyl phosphate D-mannose + [Protein]-L-serine => (Man)1 (Ser/Thr)1. Dolichyl phosphate D-mannose + [Protein]-L-serine <=> Dolichyl phosphate + G13027 (R07620, EC 2.4.1.109). Catalysed by dolichyl-phosphate-mannose-protein mannosyltransferase: twisted (116168014), rt (116171014).
  (GalNAc)1 (GlcNAc)1 (Man)1 (Rib-ol)2 (Xyl)1 (P)3 (Ser/Thr)1 => (GalNAc)1 (GlcA)1 (GlcNAc)1 (Man)1 (Rib-ol)2 (Xyl)1 (P)3 (Ser/Thr)1. G13095 + UDP-D-glucuronate <=> G13096 + UDP (R12296, EC 2.4.1.-). Catalysed by beta-1,4-glucuronyltransferase 1: 116165924.
  (GalNAc)1 (GlcA)1 (GlcNAc)1 (Man)1 (Rib-ol)2 (Xyl)1 (P)3 (Ser/Thr)1 => (GalNAc)1 (GlcA)1 (GlcNAc)1 (Man)1 (Rib-ol)2 (Xyl)2 (P)3 (Ser/Thr)1. G13096 + UDP-D-xylose <=> G13097 + UDP (R12297, EC 2.4.2.-). Catalysed by glycosyltransferase-like protein LARGE: 116169755, 116180865, 116181849.
  (GalNAc)1 (GlcA)1 (GlcNAc)1 (Man)1 (Rib-ol)2 (Xyl)2 (P)3 (Ser/Thr)1 => (GalNAc)1 (GlcA)2 (GlcNAc)1 (Man)1 (Rib-ol)2 (Xyl)2 (P)3 (Ser/Thr)1. G13097 + UDP-D-glucuronate <=> G13098 + UDP (R12298, EC 2.4.1.-). Catalysed by glycosyltransferase-like protein LARGE: 116169755, 116180865, 116181849.
